Organism: Aeropyrum pernix K1, genome GCF_000011125.1 (Crenarchaeota); 1 of 2 orthologous groups of one pathway present.

- AsnB, Asparagine synthetase B (glutamine-hydrolyzing) (COG0367; EC 6.3.5.4): APE_RS06830 (WP_010866753.1, 318 aa)
Not found in this genome: AsnA (COG2502)

Pathway or system: Asparagine biosynthesis.
